Organism: Aspergillus luchuensis. Proteins placed by automatic annotation (unreviewed entries).

Member: tetrahydrofolate synthase (EC 6.3.2.17). Genes: MET7 (AKAW2_51278S, A0A146FHL1), AKAW2_30102A (A0A146FKP3), AKAW2_21367S (A0A7R7WUA5)
  (6S)-5,6,7,8-tetrahydrofolyl-(gamma-L-Glu)(n) + L-glutamate + ATP = (6S)-5,6,7,8-tetrahydrofolyl-(gamma-L-Glu)(n+1) + ADP + phosphate + H(+) [RHEA:10580]
Member: dihydrofolate synthase (EC 6.3.2.12). Genes: FOL3 (AKAW2_51144S, A0A146FI86)
  7,8-dihydropteroate + L-glutamate + ATP = 7,8-dihydrofolate + ADP + phosphate + H(+) [RHEA:23584]

Pathway: tetrahydrofolylpolyglutamate biosynthesis (cofactor biosynthesis) in Aspergillus luchuensis.
